# RNA biosynthesis > transcriptional regulation > AP2/ERF  transcription factor superfamily > transcription factor (AP2)

Organism: Capsicum annuum
Source: MapMan bin assignment (PLAZA 5.0)

Genes assigned to this bin (22):
CAN.G350.39, CAN.G1598.3, CAN.G1343.9, CAN.G1427.16, CAN.G1839.10, CAN.G1008.10, CAN.G11.22, CAN.G1559.1, CAN.G84.33, CAN.G551.16, CAN.G134.49, CAN.G1047.4, CAN.G1344.22, CAN.G288.1, CAN.G321.23, CAN.G726.12, CAN.G306.9, CAN.G370.36, CAN.G474.17, CAN.G165.8, CAN.G668.48, CAN.G712.2

Identifier: 15.5.7.3
Parent bin: RNA biosynthesis > transcriptional regulation > AP2/ERF  transcription factor superfamily
